# RNA processing > organelle machinery > RNA modification > C-to-U RNA editing > PPR-type RNA editing factor activities > RNA editing factor (DYW2)

Organism: Fragaria vesca
Source: MapMan bin assignment (PLAZA 5.0)

Genes assigned to this bin (4):
- FvH4_1g07130
- FvH4_1g18840
- FvH4_2g06150
- FvH4_2g29640

Identifier: 16.11.3.3.4.18
Parent bin: RNA processing > organelle machinery > RNA modification > C-to-U RNA editing > PPR-type RNA editing factor activities
